Protoporphyrin-IX biosynthesis in Sulfitobacter noctilucicola

Class: Porphyrin-containing compound metabolism. Proteins placed by automatic annotation (unreviewed entries).

Sub-pathway: 5-aminolevulinate from glycine
Step 1 of 1: 5-aminolevulinate synthase (EC 2.3.1.37). Genes: GGR93_003879 (A0A7W6MBY6), GGR93_003548 (A0A7W6Q4W2), GGR93_002908 (A0A7W6Q6T0)
  succinyl-CoA + glycine + H(+) = 5-aminolevulinate + CO2 + CoA [RHEA:12921]

Sub-pathway: coproporphyrinogen-III from 5-aminolevulinate
Step 1 of 4: porphobilinogen synthase (EC 4.2.1.24). Genes: GGR93_001508 (A0A7W6Q337)
  2 5-aminolevulinate = porphobilinogen + 2 H2O + H(+) [RHEA:24064]
Step 2 of 4: hydroxymethylbilane synthase (EC 2.5.1.61). Genes: hemC (GGR93_003877, A0A7W6MBX0)
  4 porphobilinogen + H2O = hydroxymethylbilane + 4 NH4(+) [RHEA:13185]
Step 4 of 4: uroporphyrinogen decarboxylase (EC 4.1.1.37). Genes: hemE (GGR93_003876, A0A7W6MBL1)
  uroporphyrinogen III + 4 H(+) = coproporphyrinogen III + 4 CO2 [RHEA:19865]

Sub-pathway: protoporphyrinogen-IX from coproporphyrinogen-III (AdoMet route)
Step 1 of 1: coproporphyrinogen dehydrogenase (EC 1.3.98.3). Genes: GGR93_003344 (A0A7W6MCH5)
  coproporphyrinogen III + 2 S-adenosyl-L-methionine = protoporphyrinogen IX + 2 5'-deoxyadenosine + 2 L-methionine + 2 CO2 [RHEA:15425]

Sub-pathway: protoporphyrin-IX from protoporphyrinogen-IX
Step 1 of 1. Genes: GGR93_000402 (A0A7W6M700)
  protoporphyrinogen IX + 3 A = protoporphyrin IX + 3 AH2 [RHEA:62000]
